Organism: Marchantia polymorpha
Source: MapMan bin assignment (MapMan store resource 538)

Genes assigned to this bin (1):
- mapoly0009s0135

MapMan bin: Cell division > cytokinesis > preprophase microtubule organization > microtubule-associated protein (MOR1)
Identifier: 13.4.1.1
Parent bin: Cell division > cytokinesis > preprophase microtubule organization
